AGORA2 Paeniclostridium sordellii SSCC42239: Urea cycle
Organism: Paeniclostridium sordellii SSCC42239
4 reactions and 4 genes.
Reactions are grouped by the subsystem they have in other AGORA2 strains.

- L-arginine + H2O -> Ornithine + Urea in the cytoplasm. Arginase (EC 3.5.3.1), encoded by Paeniclostridium_sordellii_SSCC42239__.RAST.CDS.1921. Rhea 20572; KEGG R00551; MetaNetX MNXR95945.
- Carbamoyl phosphate + Ornithine <-> L-citrulline + H+ + phosphate in the cytoplasm. ornithine carbamoyltransferase (EC 2.1.3.3), encoded by Paeniclostridium_sordellii_SSCC42239__.RAST.CDS.1622 or Paeniclostridium_sordellii_SSCC42239__.RAST.CDS.706. MetaNetX MNXR51003.
- L-Glutamate 5-semialdehyde -> 1-Pyrroline-5-carboxylate + H2O + H+ in the cytoplasm. L-Glutamate 5-Semialdehyde Dehydratase (Spontaneous), no gene assigned. Rhea 28237; KEGG R03314; MetaNetX MNXR99897.
- S-Adenosylmethioninamine + Putrescine -> 5-Methylthioadenosine + H+ + Spermidine in the cytoplasm. Spermidine Synthase (EC 2.5.1.16), encoded by Paeniclostridium_sordellii_SSCC42239__.RAST.CDS.1613. KEGG R01920; MetaNetX MNXR95860.

Genes: Paeniclostridium_sordellii_SSCC42239__.RAST.CDS.1921, Paeniclostridium_sordellii_SSCC42239__.RAST.CDS.1622, Paeniclostridium_sordellii_SSCC42239__.RAST.CDS.706, Paeniclostridium_sordellii_SSCC42239__.RAST.CDS.1613